Organism: Elsinoe ampelina. Proteins placed by automatic annotation (unreviewed entries).

Member. Genes: BDZ85DRAFT_22385 (A0A6A6G5V2)
  ATP + H2O = ADP + phosphate + H(+) [RHEA:13065]
Other members. Genes: MEF1 (BDZ85DRAFT_104293, A0A6A6GFT2)

Pathway: polypeptide chain elongation (protein biosynthesis) in Elsinoe ampelina.
